[NiFe] hydrogenase maturation in Campylobacter jejuni subsp. jejuni NCTC 11168 = ATCC 700819

Class: Protein modification. Proteins placed by automatic annotation (unreviewed entries).

Member. Genes: hypF (Cj0622, Q0PAP5)
  C-terminal L-cysteinyl-[HypE protein] + carbamoyl phosphate + ATP + H2O = C-terminal S-carboxamide-L-cysteinyl-[HypE protein] + AMP + phosphate + diphosphate + H(+) [RHEA:55636]
